D-alanine biosynthesis in Kangiella profundi

Class: Amino-acid biosynthesis. Proteins placed by automatic annotation (unreviewed entries).

Sub-pathway: D-alanine from L-alanine
Step 1 of 1: alanine racemase (EC 5.1.1.1). Genes: alr (CW740_02600, A0A2K9A9T5)
  L-alanine = D-alanine [RHEA:20249]
